Organism: Arabidopsis thaliana
Source: MapMan bin assignment (MapMan store resource 532)

Genes assigned to this bin (1):
- AT5G06120 (ARM repeat superfamily protein)

MapMan bin: Protein translocation > nucleus > nucleocytoplasmic transport > nuclear transport receptor activities > export karyopherin (XPO7)
Identifier: 23.5.2.1.12
Parent bin: Protein translocation > nucleus > nucleocytoplasmic transport > nuclear transport receptor activities
